L-lysine biosynthesis via DAP pathway in Nocardiopsis mwathae

Class: Amino-acid biosynthesis. Proteins placed by automatic annotation (unreviewed entries).

Sub-pathway: (S)-tetrahydrodipicolinate from L-aspartate
Step 1 of 4: aspartate kinase (EC 2.7.2.4). Genes: HNR23_004579 (A0A7W9YLT8)
  L-aspartate + ATP = 4-phospho-L-aspartate + ADP [RHEA:23776]
Step 2 of 4: aspartate-semialdehyde dehydrogenase (EC 1.2.1.11). Genes: asd (HNR23_004580, A0A7W9YLS7)
  L-aspartate 4-semialdehyde + phosphate + NADP(+) = 4-phospho-L-aspartate + NADPH + H(+) [RHEA:24284]
Step 3 of 4: 4-hydroxy-tetrahydrodipicolinate synthase (EC 4.3.3.7). Genes: dapA (HNR23_000833, A0A7W9YEN0)
  L-aspartate 4-semialdehyde + pyruvate = (2S,4S)-4-hydroxy-2,3,4,5-tetrahydrodipicolinate + H2O + H(+) [RHEA:34171]
Step 4 of 4: 4-hydroxy-tetrahydrodipicolinate reductase (EC 1.17.1.8). Genes: dapB (HNR23_000806, A0A7W9YFW0)
  (S)-2,3,4,5-tetrahydrodipicolinate + NAD(+) + H2O = (2S,4S)-4-hydroxy-2,3,4,5-tetrahydrodipicolinate + NADH + H(+) [RHEA:35323]
  (S)-2,3,4,5-tetrahydrodipicolinate + NADP(+) + H2O = (2S,4S)-4-hydroxy-2,3,4,5-tetrahydrodipicolinate + NADPH + H(+) [RHEA:35331]

Sub-pathway: DL-2,6-diaminopimelate from LL-2,6-diaminopimelate
Step 1 of 1: diaminopimelate epimerase (EC 5.1.1.7). Genes: dapF (HNR23_002909, A0A7X0D7B2)
  (2S,6S)-2,6-diaminopimelate = meso-2,6-diaminopimelate [RHEA:15393]

Sub-pathway: L-lysine from DL-2,6-diaminopimelate
Step 1 of 1: diaminopimelate decarboxylase (EC 4.1.1.20). Genes: lysA (HNR23_000361, A0A7X0D415)
  meso-2,6-diaminopimelate + H(+) = L-lysine + CO2 [RHEA:15101]
